Organism: Alteromonas marina. Proteins placed by automatic annotation (unreviewed entries).

Sub-pathway: L-glutamate 5-semialdehyde from L-glutamate
Step 1 of 2: glutamate 5-kinase (EC 2.7.2.11). Genes: proB (RJ41_12555, A0A0B3XR34), proB (RJ41_11055, A0A0B3XU29)
  L-glutamate + ATP = L-glutamyl 5-phosphate + ADP [RHEA:14877]
Step 2 of 2: glutamate-5-semialdehyde dehydrogenase (EC 1.2.1.41). Genes: proA (RJ41_11050, A0A0B3Z413)
  L-glutamate 5-semialdehyde + phosphate + NADP(+) = L-glutamyl 5-phosphate + NADPH + H(+) [RHEA:19541]

Sub-pathway: L-proline from L-glutamate 5-semialdehyde
Step 1 of 1: pyrroline-5-carboxylate reductase (EC 1.5.1.2). Genes: proC (RJ41_07160, A0A0B3Z7G9)
  L-proline + NADP(+) = (S)-1-pyrroline-5-carboxylate + NADPH + 2 H(+) [RHEA:14109]
  L-proline + NAD(+) = (S)-1-pyrroline-5-carboxylate + NADH + 2 H(+) [RHEA:14105]

Pathway: L-proline biosynthesis (amino-acid biosynthesis) in Alteromonas marina.
